N(7)-methylguanine-tRNA biosynthesis in Shimazuella alba

Class: tRNA modification. Proteins placed by automatic annotation (unreviewed entries).

Member: tRNA (guanine(46)-N(7))-methyltransferase (EC 2.1.1.33). Genes: trmB (GSM42_12225, A0A6I4VX55)
  guanosine(46) in tRNA + S-adenosyl-L-methionine = N(7)-methylguanosine(46) in tRNA + S-adenosyl-L-homocysteine [RHEA:42708]
